Organism: Sphingomonas sabuli. Proteins placed by automatic annotation (unreviewed entries).

Sub-pathway: L-isoleucine from 2-oxobutanoate
Step 2 of 4: ketol-acid reductoisomerase (NADP(+)) (EC 1.1.1.86); ketol-acid reductoisomerase [NAD(P)(+)] (EC 1.1.1.383). Genes: ilvC (H8M03_02770, A0A7G9L3T6)
  (2R)-2,3-dihydroxy-3-methylbutanoate + NADP(+) = (2S)-2-acetolactate + NADPH + H(+) [RHEA:22068]
Step 4 of 4: branched-chain-amino-acid transaminase (EC 2.6.1.42). Genes: ilvE (H8M03_03635, A0A7G9L489)
  L-valine + 2-oxoglutarate = 3-methyl-2-oxobutanoate + L-glutamate [RHEA:24813]
  L-isoleucine + 2-oxoglutarate = (S)-3-methyl-2-oxopentanoate + L-glutamate [RHEA:24801]
  L-leucine + 2-oxoglutarate = 4-methyl-2-oxopentanoate + L-glutamate [RHEA:18321]

Pathway: L-isoleucine biosynthesis (amino-acid biosynthesis) in Sphingomonas sabuli.
